Organism: Tarenaya hassleriana
Source: SpiderflowerCyc enzyme list, placed on PMN pathways by enzyme name (computationally predicted pathway/genome database)

Reactions in order:
1. L-glutamate + ATP => γ-L-glutamyl 5-phosphate + ADP (EC 2.7.2.11)
   enzyme: glutamate 5-kinase, encoded by LOC104824302, LOC104810068
2. γ-L-glutamyl 5-phosphate + NADPH + H+ => L-glutamate 5-semialdehyde + phosphate + NADP+ (EC 1.2.1.41)
   enzyme: glutamate-5-semialdehyde dehydrogenase, encoded by LOC104824302, LOC104810068
3. L-glutamate 5-semialdehyde <=> H+ + H2O + (S)-1-pyrroline-5-carboxylate (spontaneous)
4. (S)-1-pyrroline-5-carboxylate + NAD(P)H + 2 H+ => L-proline + NAD(P)+ (EC 1.5.1.2)
   enzyme: pyrroline-5-carboxylate reductase, encoded by LOC104816595

Genes (3): LOC104824302, LOC104810068, LOC104816595

Pathway name: L-proline biosynthesis I

Identifier: PROSYN-PWY
Pathway class: L-proline Biosynthesis
Linked pathways: L-glutamate -> L-glutamate Biosynthesis
Evidence in the reference record: experimental
